Hexose metabolism in Chloroceryle aenea

Class: Carbohydrate metabolism. Proteins placed by automatic annotation (unreviewed entries).

Member: aldose 1-epimerase (EC 5.1.3.3). Genes: Galm (CHLAEN_R06555, A0A7K9U4B5)
  alpha-D-glucose = beta-D-glucose [RHEA:10264]
  alpha-D-galactose = beta-D-galactose [RHEA:28675]
Member: hexokinase (EC 2.7.1.1); glucokinase (EC 2.7.1.2). Genes: Hk1_1 (CHLAEN_R12185, A0A7K9TSE0)
  D-glucose + ATP = D-glucose 6-phosphate + ADP + H(+) [RHEA:17825]
  a D-hexose + ATP = a D-hexose 6-phosphate + ADP + H(+) [RHEA:22740]
Member: hexokinase (EC 2.7.1.1); glucokinase (EC 2.7.1.2). Genes: Hk1_0 (CHLAEN_R12182, A0A7K9TUC5)
  D-glucose + ATP = D-glucose 6-phosphate + ADP + H(+) [RHEA:17825]
  a D-hexose + ATP = a D-hexose 6-phosphate + ADP + H(+) [RHEA:22740]
  D-fructose + ATP = D-fructose 6-phosphate + ADP + H(+) [RHEA:16125]
Member: hexokinase (EC 2.7.1.1); glucokinase (EC 2.7.1.2). Genes: Hk2 (CHLAEN_R04206, A0A7K9UEY1)
  D-glucose + ATP = D-glucose 6-phosphate + ADP + H(+) [RHEA:17825]
  a D-hexose + ATP = a D-hexose 6-phosphate + ADP + H(+) [RHEA:22740]
  D-fructose + ATP = D-fructose 6-phosphate + ADP + H(+) [RHEA:16125]
  D-mannose + ATP = D-mannose 6-phosphate + ADP + H(+) [RHEA:11028]
